A KEGG organism pathway
Organism: Edaphobacter albus (Prokaryotes > Bacteria > Acidobacteriota > Edaphobacter)
Projected from a reference pathway through KEGG orthologs, so not all of it need apply to this organism.

Reaction sequence 1 (genes listed for only part of it)
Step 1: Malonyl-[acyl-carrier protein] => Malonyl-[acp] methyl ester. Reaction R09543. No gene is listed for this step.
Step 2: Malonyl-[acp] methyl ester => 3-Ketoglutaryl-[acp] methyl ester. Malonyl-[acp] methyl ester + Malonyl-[acyl-carrier protein] <=> 3-Ketoglutaryl-[acp] methyl ester + CO2 + Acyl-carrier protein (R10115, EC 2.3.1.179). Catalysed by 3-oxoacyl-[acyl-carrier-protein] synthase II: fabF (H7846_00015).
Step 3: 3-Ketoglutaryl-[acp] methyl ester => 3-Hydroxyglutaryl-[acp] methyl ester. 3-Ketoglutaryl-[acp] methyl ester + NADPH + H+ <=> 3-Hydroxyglutaryl-[acp] methyl ester + NADP+ (R10116, EC 1.1.1.100). Catalysed by 3-oxoacyl-[acyl-carrier protein] reductase: fabG (H7846_04530), H7846_12310, H7846_15385, H7846_15390, H7846_16895.
Step 4: 3-Hydroxyglutaryl-[acp] methyl ester => Enoylglutaryl-[acp] methyl ester. 3-Hydroxyglutaryl-[acp] methyl ester <=> Enoylglutaryl-[acp] methyl ester + H2O (R10117, EC 4.2.1.59). Catalysed by 3-hydroxyacyl-[acyl-carrier-protein] dehydratase: fabZ (H7846_03705).
Step 5: Enoylglutaryl-[acp] methyl ester => Glutaryl-[acp] methyl ester. Enoylglutaryl-[acp] methyl ester + NADPH + H+ <=> Glutaryl-[acp] methyl ester + NADP+ (R10118, EC 1.3.1.10). Catalysed by enoyl-[acyl-carrier protein] reductase I: H7846_06550.
Step 6: Glutaryl-[acp] methyl ester => 3-Ketopimeloyl-[acp] methyl ester. Glutaryl-[acp] methyl ester + Malonyl-[acyl-carrier protein] <=> 3-Ketopimeloyl-[acp] methyl ester + CO2 + Acyl-carrier protein (R10119, EC 2.3.1.179). Catalysed by 3-oxoacyl-[acyl-carrier-protein] synthase II: fabF.
Step 7: 3-Ketopimeloyl-[acp] methyl ester => 3-Hydroxypimeloyl-[acp] methyl ester. 3-Ketopimeloyl-[acp] methyl ester + NADPH + H+ <=> 3-Hydroxypimeloyl-[acp] methyl ester + NADP+ (R10120, EC 1.1.1.100). Catalysed by 3-oxoacyl-[acyl-carrier protein] reductase: fabG, H7846_12310, H7846_15385, H7846_15390, H7846_16895.
Step 8: 3-Hydroxypimeloyl-[acp] methyl ester => Enoylpimeloyl-[acp] methyl ester. 3-Hydroxypimeloyl-[acp] methyl ester <=> Enoylpimeloyl-[acp] methyl ester + H2O (R10121, EC 4.2.1.59). Catalysed by 3-hydroxyacyl-[acyl-carrier-protein] dehydratase: fabZ.
Step 9: Enoylpimeloyl-[acp] methyl ester => Pimeloyl-[acyl-carrier protein] methyl ester. Enoylpimeloyl-[acp] methyl ester + NADPH + H+ <=> Pimeloyl-[acyl-carrier protein] methyl ester + NADP+ (R10122, EC 1.3.1.10). Catalysed by enoyl-[acyl-carrier protein] reductase I: H7846_06550.
Step 10: Pimeloyl-[acyl-carrier protein] methyl ester => Pimeloyl-[acyl-carrier protein]. Reaction R09725. No gene is listed for this step.

Name of this pathway: Biotin metabolism - Edaphobacter albus
KEGG pathway edg00780
Class: Metabolism > Metabolism of cofactors and vitamins
